A KEGG organism pathway
Organism: Brevibacterium flavum (Prokaryotes > Bacteria > Actinomycetota > Corynebacterium)
Genes are placed on KEGG's reference pathway by orthology. The organism may not use every step.

Reaction sequence 1
(1) L-Glutamyl-tRNA(Glu) => (S)-4-Amino-5-oxopentanoate. L-Glutamyl-tRNA(Glu) + NADPH + H+ <=> (S)-4-Amino-5-oxopentanoate + tRNA(Glu) + NADP+ (R04109, EC 1.2.1.70). Catalysed by glutamyl-tRNA reductase: hemA (C628_02485).
(2) (S)-4-Amino-5-oxopentanoate => 5-Aminolevulinate. 5-Aminolevulinate <=> (S)-4-Amino-5-oxopentanoate (R02272, EC 5.4.3.8). Catalysed by glutamate-1-semialdehyde 2,1-aminomutase: C628_02595.
(3) 5-Aminolevulinate => Porphobilinogen. 2 5-Aminolevulinate <=> Porphobilinogen + 2 H2O (R00036, EC 4.2.1.24). Catalysed by porphobilinogen synthase: C628_02565.
(4) Porphobilinogen => Hydroxymethylbilane. 4 Porphobilinogen + H2O <=> Hydroxymethylbilane + 4 Ammonia (R00084, EC 2.5.1.61). Catalysed by hydroxymethylbilane synthase: hemC (C628_02490).
(5) Hydroxymethylbilane => Uroporphyrinogen III. Hydroxymethylbilane <=> Uroporphyrinogen III + H2O (R03165, EC 4.2.1.75). Catalysed by uroporphyrinogen III methyltransferase / synthase: C628_02555.
(6) Uroporphyrinogen III => Coproporphyrinogen III. Uroporphyrinogen III <=> Coproporphyrinogen III + 4 CO2 (R03197, EC 4.1.1.37). Catalysed by uroporphyrinogen decarboxylase: hemE (C628_02585).
(7) Coproporphyrinogen III => Coproporphyrin III. Coproporphyrinogen III + 3 Oxygen <=> Coproporphyrin III + 3 Hydrogen peroxide (R04178, EC 1.3.3.15). Catalysed by protoporphyrinogen/coproporphyrinogen III oxidase: C628_02590.
(8) Coproporphyrin III => Fe-coproporphyrin III. Fe-coproporphyrin III + 2 H+ <=> Coproporphyrin III + Fe2+ (R11329, EC 4.99.1.9). Catalysed by protoporphyrin/coproporphyrin ferrochelatase: hemH (C628_08415).
(9) Fe-coproporphyrin III => Heme. Fe-coproporphyrin III + 2 Hydrogen peroxide <=> Heme + 2 CO2 + 4 H2O (R11522, EC 1.3.98.5). Catalysed by hydrogen peroxide-dependent heme synthase: C628_09130.

Reaction sequence 2 (genes listed for only part of it)
(1) L-Glutamate => L-Glutamyl-tRNA(Glu). tRNA(Glu) + L-Glutamate + ATP <=> L-Glutamyl-tRNA(Glu) + Diphosphate + AMP (R05578, EC 6.1.1.17). Catalysed by glutamyl-tRNA synthetase: C628_01345, gltX (C628_06965).
(2) L-Glutamyl-tRNA(Glu) => (S)-4-Amino-5-oxopentanoate. Reaction R04109 (hemA), as in step 1 of reaction sequence 1.
(3) (S)-4-Amino-5-oxopentanoate => 5-Aminolevulinate. Reaction R02272 (C628_02595), as in step 2 of reaction sequence 1.
(4) 5-Aminolevulinate => Porphobilinogen. Reaction R00036 (C628_02565), as in step 3 of reaction sequence 1.
(5) Porphobilinogen => Hydroxymethylbilane. Reaction R00084 (hemC), as in step 4 of reaction sequence 1.
(6) Hydroxymethylbilane => Uroporphyrinogen III. Reaction R03165 (C628_02555), as in step 5 of reaction sequence 1.
(7) Uroporphyrinogen III => Coproporphyrinogen III. Reaction R03197 (hemE), as in step 6 of reaction sequence 1.
(8) Coproporphyrinogen III => Protoporphyrinogen IX. Reaction R03220 or R06895. No gene is listed for this step.
(9) Protoporphyrinogen IX => Protoporphyrin. Protoporphyrinogen IX + 3 Oxygen <=> Protoporphyrin + 3 Hydrogen peroxide (R03222, EC 1.3.3.4). Catalysed by protoporphyrinogen/coproporphyrinogen III oxidase: C628_02590.
(10) Protoporphyrin => Heme. Protoporphyrin + Fe2+ <=> Heme + 2 H+ (R00310, EC 4.98.1.1). Catalysed by protoporphyrin/coproporphyrin ferrochelatase: hemH.

Reaction sequence 3 (genes listed for only part of it)
(1) Cob(II)yrinate a,c diamide => Adenosyl cobyrinate a,c diamide. 2 ATP + 2 Cob(II)yrinate a,c diamide + [Reduced NADPH---hemoprotein reductase] <=> 2 Triphosphate + 2 Adenosyl cobyrinate a,c diamide + [Oxidized NADPH---hemoprotein reductase] (R12184, EC 2.5.1.17). Catalysed by cob(I)alamin adenosyltransferase: C628_12650.
(2) Adenosyl cobyrinate a,c diamide => Adenosyl cobyrinate hexaamide. Reaction R05225. No gene is listed for this step.
(3) Adenosyl cobyrinate hexaamide => Adenosyl cobinamide. Reaction R07302. No gene is listed for this step.
(4) Adenosyl cobinamide => Adenosyl cobinamide phosphate. Adenosyl cobinamide + ATP <=> Adenosyl cobinamide phosphate + ADP (R05221, EC 2.7.1.156). Catalysed by adenosylcobinamide kinase / adenosylcobinamide-phosphate guanylyltransferase: C628_10615. Alternatively: Adenosyl cobinamide + GTP <=> Adenosyl cobinamide phosphate + GDP (R06558, EC 2.7.1.156). Catalysed by adenosylcobinamide kinase / adenosylcobinamide-phosphate guanylyltransferase: C628_10615.
(5) Adenosyl cobinamide phosphate => Adenosine-GDP-cobinamide. Adenosyl cobinamide phosphate + GTP <=> Adenosine-GDP-cobinamide + Diphosphate (R05222, EC 2.7.7.62). Catalysed by adenosylcobinamide kinase / adenosylcobinamide-phosphate guanylyltransferase: C628_10615.
(6) New starting compound: Dimethylbenzimidazole => N1-(5-Phospho-alpha-D-ribosyl)-5,6-dimethylbenzimidazole. Nicotinate D-ribonucleotide + Dimethylbenzimidazole <=> Nicotinate + N1-(5-Phospho-alpha-D-ribosyl)-5,6-dimethylbenzimidazole + H+ (R04148, EC 2.4.2.21). Catalysed by nicotinate-nucleotide--dimethylbenzimidazole phosphoribosyltransferase: cobT (C628_10620).
(7) N1-(5-Phospho-alpha-D-ribosyl)-5,6-dimethylbenzimidazole => alpha-Ribazole. N1-(5-Phospho-alpha-D-ribosyl)-5,6-dimethylbenzimidazole + H2O <=> alpha-Ribazole + Orthophosphate (R04594, EC 3.1.3.73). Catalysed by ribonuclease H / adenosylcobalamin/alpha-ribazole phosphatase: C628_10800.
(8) Adenosine-GDP-cobinamide + alpha-Ribazole => Cobamide coenzyme. Cobamide coenzyme + GMP <=> Adenosine-GDP-cobinamide + alpha-Ribazole (R05223, EC 2.7.8.26). Catalysed by adenosylcobinamide-GDP ribazoletransferase: cobS (C628_10625).

Further reactions
  Uroporphyrinogen III => Precorrin 2. 2 S-Adenosyl-L-methionine + Uroporphyrinogen III <=> 2 S-Adenosyl-L-homocysteine + Precorrin 2 (R03194, EC 2.1.1.107). Catalysed by uroporphyrin-III C-methyltransferase: C628_09645; uroporphyrinogen III methyltransferase / synthase: C628_02555.
  Sirohydrochlorin => Cobalt-sirohydrochlorin. Sirohydrochlorin + Cobalt ion <=> Cobalt-sirohydrochlorin + 2 H+ (R05807, EC 4.99.1.3). Catalysed by sirohydrochlorin cobaltochelatase: C628_13935.
  Cobalt-dihydro-precorrin 6 => Cobalt-precorrin 7. Cobalt-dihydro-precorrin 6 + S-Adenosyl-L-methionine <=> Cobalt-precorrin 7 + S-Adenosyl-L-homocysteine + CO2 (R07774, EC 2.1.1.196). Catalysed by precorrin-6B C5,15-methyltransferase / cobalt-precorrin-6B C5,C15-methyltransferase: C628_08155.
  Cobalt-precorrin 7 => Cobalt-precorrin 8. Cobalt-precorrin 7 + S-Adenosyl-L-methionine <=> Cobalt-precorrin 8 + S-Adenosyl-L-homocysteine (R07775, EC 2.1.1.289). Catalysed by precorrin-6B C5,15-methyltransferase / cobalt-precorrin-6B C5,C15-methyltransferase: C628_08155.
  Precorrin 3A => Precorrin 3B. Precorrin 3A + Oxygen + NADH + H+ <=> Precorrin 3B + NAD+ + H2O (R05217, EC 1.14.13.83). Catalysed by precorrin-3B synthase: C628_08150.
  Precorrin 6Y => Precorrin 8X. 2 S-Adenosyl-L-methionine + Precorrin 6Y <=> 2 S-Adenosyl-L-homocysteine + Precorrin 8X + CO2 (R05149, EC 2.1.1.132). Catalysed by precorrin-6B C5,15-methyltransferase / cobalt-precorrin-6B C5,C15-methyltransferase: C628_08155.
  Cob(I)yrinate a,c diamide => Adenosyl cobyrinate a,c diamide. Cob(I)yrinate a,c diamide + ATP <=> Adenosyl cobyrinate a,c diamide + Triphosphate (R05220, EC 2.5.1.17). Catalysed by cob(I)alamin adenosyltransferase: C628_12650.
  Uroporphyrinogen I => Coproporphyrinogen I. Uroporphyrinogen I <=> Coproporphyrinogen I + 4 CO2 (R04972, EC 4.1.1.37). Catalysed by uroporphyrinogen decarboxylase: hemE.
  Protoporphyrin => Magnesium protoporphyrin. ATP + Protoporphyrin + Magnesium cation + H2O <=> ADP + Orthophosphate + Magnesium protoporphyrin + 2 H+ (R03877, EC 6.6.1.1). Catalysed by magnesium chelatase subunit I: C628_05750, C628_09640.
  Fe2+ => Fe3+. Oxygen + 4 Fe2+ + 4 H+ <=> 4 Fe3+ + 2 H2O (R00078, EC 1.16.3.1). Catalysed by multicopper oxidase: C628_14835.
  Heme => Heme O. Heme + H2O + trans,trans-Farnesyl diphosphate <=> Heme O + Diphosphate (R07411, EC 2.5.1.141). Catalysed by heme o synthase: C628_08600.
  Heme O => Heme A. Heme O + H2O + 2 Acceptor <=> Heme A + 2 Reduced acceptor (R07412, EC 1.17.99.9). Catalysed by heme a synthase: C628_08585.
  Heme => Biliverdin + Fe2+. Heme + 6 Reduced ferredoxin + 3 Oxygen + 6 H+ <=> Biliverdin + Fe2+ + CO + 6 Oxidized ferredoxin + 3 H2O (R11579, EC 1.14.15.20). Catalysed by heme oxygenase (biliverdin-producing, ferredoxin): C628_10740.
  Cob(I)alamin => Cobamide coenzyme. ATP + Cob(I)alamin <=> Triphosphate + Cobamide coenzyme (R01492, EC 2.5.1.17). Catalysed by cob(I)alamin adenosyltransferase: C628_12650.
  Cobinamide => Adenosyl cobinamide. ATP + Cobinamide <=> Triphosphate + Adenosyl cobinamide (R07268, EC 2.5.1.17). Catalysed by cob(I)alamin adenosyltransferase: C628_12650.

This pathway is Porphyrin metabolism - Brevibacterium flavum.
KEGG pathway bfv00860
Class: Metabolism > Metabolism of cofactors and vitamins

Modules complete in this genome
  Heme biosynthesis, bacteria, glutamyl-tRNA => coproporphyrin III => heme (M00926)
